Organism: Beta vulgaris subsp. vulgaris
Source: MapMan bin assignment (MapMan store resource 534)

Genes assigned to this bin (1):
- bv6_150620_kxxz

MapMan bin: DNA damage response > homologous recombination repair (HR) > ssDNA endonuclease (COM1/SAE2)
Identifier: 14.3.5
Parent bin: DNA damage response > homologous recombination repair (HR)
